One subsystem of AGORA2 Corynebacterium tuberculostearicum SK141, a genome-scale metabolic model of Corynebacterium tuberculostearicum SK141, version 2.01: 3 reactions and 2 genes.

1. Dimethylallyltranstransferase, EC 2.5.1.1
   Dimethylallyl diphosphate + Isopentenyl diphosphate → Geranyl diphosphate + Diphosphate  (cytosol)
   Genes: g.2253.peg.2048 and g.2253.peg.2048 and g.2253.peg.2048 and unknown gene
   Rhea 22411; KEGG R01658; MetaNetX MNXR97512

2. Geranyltranstransferase, EC 2.5.1.10
   Geranyl diphosphate + Isopentenyl diphosphate → Farnesyl diphosphate + Diphosphate  (cytosol)
   Genes: (g.2253.peg.2048 and g.2253.peg.2048 and g.2253.peg.2048 and unknown gene) or g.2253.peg.2048
   Rhea 19364; KEGG R02003; MetaNetX MNXR99634

3. Farnesyltranstransferase, EC 2.5.1.29
   Farnesyl diphosphate + Isopentenyl diphosphate → 2-trans,6-trans,10-trans-geranylgeranyl diphosphate(3-) + Diphosphate  (cytosol)
   Genes: g.2253.peg.2048 or g.2253.peg.1436
   MetaNetX MNXR55435

Genes: g.2253.peg.2048, g.2253.peg.1436

Subsystem: Cholesterol metabolism